L-threonine biosynthesis in Sphingomonas endophytica

Class: Amino-acid biosynthesis. Proteins placed by automatic annotation (unreviewed entries).

Sub-pathway: L-threonine from L-aspartate
Step 1 of 5: aspartate kinase (EC 2.7.2.4). Genes: NS334_05915 (A0A147I5V3)
  L-aspartate + ATP = 4-phospho-L-aspartate + ADP [RHEA:23776]
Step 2 of 5: aspartate-semialdehyde dehydrogenase (EC 1.2.1.11). Genes: asd (NS334_11550, A0A147I0C3)
  L-aspartate 4-semialdehyde + phosphate + NADP(+) = 4-phospho-L-aspartate + NADPH + H(+) [RHEA:24284]
Step 4 of 5: homoserine kinase (EC 2.7.1.39). Genes: thrB (NS334_12285, A0A147HZL9)
  L-homoserine + ATP = O-phospho-L-homoserine + ADP + H(+) [RHEA:13985]
Step 5 of 5: threonine synthase (EC 4.2.3.1). Genes: NS334_03635 (A0A147I879)
  O-phospho-L-homoserine + H2O = L-threonine + phosphate [RHEA:10840]

Not placed at a step:
Other members. Genes: NS334_05665 (A0A147I667)
